Organism: Thioalkalivibrio sulfidiphilus HL-EbGr7. Proteins placed by automatic annotation (unreviewed entries).

Sub-pathway: dinitrogen from nitrate
Step 4 of 4: nitrous-oxide reductase (EC 1.7.2.4). Genes: nosZ (Tgr7_2564, B8GM53)
  N2 + 2 Fe(III)-[cytochrome c] + H2O = nitrous oxide + 2 Fe(II)-[cytochrome c] + 2 H(+) [RHEA:43108]

Pathway: nitrate reduction (denitrification) (nitrogen metabolism) in Thioalkalivibrio sulfidiphilus HL-EbGr7.
